Selenocysteinyl-tRNA(Sec) biosynthesis in Qipengyuania algicida

Class: Aminoacyl-tRNA biosynthesis. Proteins placed by automatic annotation (unreviewed entries).

Sub-pathway: L-seryl-tRNA(Sec) from L-serine and tRNA(Sec)
Step 1 of 1: serine--tRNA ligase (EC 6.1.1.11). Genes: serS (GRI58_02505, A0A845AEP3)
  tRNA(Sec) + L-serine + ATP = L-seryl-tRNA(Sec) + AMP + diphosphate + H(+) [RHEA:42580]
  tRNA(Ser) + L-serine + ATP = L-seryl-tRNA(Ser) + AMP + diphosphate + H(+) [RHEA:12292]
